# Chromatin organisation > chromatin structure > DNA bridging > linker histone (H1)

Organism: Utricularia gibba
Source: MapMan bin assignment (PLAZA 5.0)

Genes assigned to this bin (2):
- unitig_22.g5463
- unitig_8.g3891

Identifier: 12.1.2.1
Parent bin: Chromatin organisation > chromatin structure > DNA bridging
